Pentose phosphate pathway in unclassified Libanicoccus (metagenomic species pangenome msp_1596)
Subsystem of Gut microbiome atlas model msp_1596, a genome-scale metabolic model of unclassified Libanicoccus (metagenomic species pangenome msp_1596). It holds 12 reactions.
The model file names no subsystems; reactions are grouped by the subsystem or pathway that their identifiers have in BiGG, VMH, KEGG or MetaCyc, so a group may be only a fragment of its pathway.

1. ATP:D-ribose 5-phosphotransferase (rxn00772), EC 2.7.1.15
   ATP + D-Ribose => ADP + ribose-5-phosphate  (cytosol)

2. ATP:D-ribose-5-phosphate pyrophosphotransferase (rxn00770), EC 2.7.6.1
   ATP + ribose-5-phosphate => AMP + PRPP  (cytosol)

3. D-Ribose 1,5-phosphomutase (rxn00778), EC 5.4.2.2, 5.4.2.7
   Ribose 1-phosphate <=> ribose-5-phosphate  (cytosol)

4. 2-Deoxy-D-ribose-5-phosphate acetaldehyde-lyase (rxn00784), EC 4.1.2.4
   deoxyribose-5-phosphate <=> Acetaldehyde + Glyceraldehyde3-phosphate  (cytosol)

5. Sedoheptulose-7-phosphate:D-glyceraldehyde-3-phosphate (rxn01200), EC 2.2.1.1
   Glyceraldehyde3-phosphate + Sedoheptulose7-phosphate => ribose-5-phosphate + D-Xylulose5-phosphate  (cytosol)

6. D-Ribulose-5-phosphate 3-epimerase (rxn01116), EC 5.1.3.1
   D-Ribulose5-phosphate <=> D-Xylulose5-phosphate  (cytosol)

7. D-Xylulose 5-phosphate D-glyceraldehyde-3-phosphate-lyase (rxn01187), EC 4.1.2.9
   Phosphate + H+ + D-Xylulose5-phosphate => H2O + Glyceraldehyde3-phosphate + Acetylphosphate  (cytosol)

8. Sedoheptulose-7-phosphate:D-glyceraldehyde-3-phosphate (rxn01333), EC 2.2.1.2
   Glyceraldehyde3-phosphate + Sedoheptulose7-phosphate <=> D-fructose-6-phosphate + D-Erythrose4-phosphate  (cytosol)

9. 2-dehydro-3-deoxy-D-gluconate-6-phosphate (rxn03884), EC 4.1.2.14
   2-Keto-3-deoxy-6-phosphogluconate <=> Pyruvate + Glyceraldehyde3-phosphate  (cytosol)

10. ATP:2-dehydro-3-deoxy-D-gluconate 6-phosphotransferase (rxn01123), EC 2.7.1.45
   ATP + 2-keto-3-deoxygluconate => ADP + 2-Keto-3-deoxy-6-phosphogluconate  (cytosol)

11. 6-Phospho-D-glucono-1,5-lactone lactonohydrolase (rxn01476), EC 3.1.1.31
   H2O + 6-phospho-D-glucono-1-5-lactone => H+ + 6-Phospho-D-gluconate  (cytosol)

12. Deoxyribokinase (rxn01987), EC 2.7.1.15
   ADP + deoxyribose-5-phosphate <=> ATP + Thyminose  (cytosol)